Type IV secretion system in Histophilus somni 2336

Genome GCF_000019405.1 (Gammaproteobacteria); 2 of 18 orthologous groups present.

- VirB4, Type IV secretion system ATPase VirB4 (COG3451): HSM_RS08740 (WP_012340823.1, 945 aa)
- VirD4, Type IV secretion/DNA transfer system ATPase VirD4/TraG/TraD (COG3505): HSM_RS06125 (WP_256692751.1, 117 aa), HSM_RS08800 (WP_012340833.1, 733 aa)
Not found in this genome: VirB1 (COG6031), VirB2 (COG3838), VirB3 (COG3702), VirB5 (COG6032), VirB6 (COG3704), VirB7 (COG6033), VirB8 (COG3736), VirB9 (COG3504), VirB10 (COG2948), VirB11 (COG0630), VirD2 (COG3843), VirJ (COG3946), TraF (COG4959), TrbD (COG5268), TrbF (COG3701), TrbL (COG3846)
